One subsystem of 1202713.3 (emmamglass/ProbioticsAndWomensHealth), a genome-scale metabolic model of Paenalcaligenes suwonensis: 19 reactions and 37 genes.
The model file names no subsystems; reactions are grouped by the subsystem or pathway that their identifiers have in BiGG, VMH, KEGG or MetaCyc, so a group may be only a fragment of its pathway.
The model names genes by KEGG entries, such as cdn:BN940_06766. These are probably homologs, not this organism's own genes.

reaction | equation | compartment | EC | gene rule | PMID
Shikimate 5-Dehydrogenase | NADP + Shikimate <-> NADPH + 3-Dehydroshikimate + H+ | cytosol | 1.1.1.25, 1.1.1.282 | cdn:BN940_06766 or ptp:RCA23_c30470 or puv:PUV_21100 or put:PT7_3505 | -
3-DEHYDROQUINATE-DEHYDRATASE-RXN | 5-Dehydroquinate <-> H2O + 3-Dehydroshikimate | cytosol | 4.2.1.10 | puv:PUV_21100 or put:PT7_3511 | -
L-Arogenate hydro-lyase (decarboxylating) | Pretyrosine + H+ -> H2O + CO2 + L-Phenylalanine | cytosol | 4.2.1.51, 4.2.1.91 | pla:Plav_0286 or pfac:PFJ30894_02033 or bgp:BGL_2c29330 or sct:SCAT_4965 or mye:AB431_16090 or dts:BI380_21050 or bbay:A4V04_08065 or vfm:VFMJ11_1348 or afq:AFA_11995 or apc:HIMB59_00000920 or ncb:C0V82_24565 or mdx:BTO20_16995 or rpi:Rpic_2779 or bra:BRADO3810 | -
ATP:shikimate 3-phosphotransferase | ATP + Shikimate <-> 3-phosphoshikimate + ADP + H+ | cytosol | 2.7.1.71 | afq:AFA_17900 or llo:LLO_1636 | -
3-Phosphoshikimate 1-Carboxyvinyltransferase | Phosphoenolpyruvate + 3-phosphoshikimate -> Phosphate + 5-O--1-Carboxyvinyl-3-phosphoshikimate | cytosol | 2.5.1.19 | aaqu:D3M96_12825 | -
Chorismate Synthase | 5-O--1-Carboxyvinyl-3-phosphoshikimate -> Phosphate + Chorismate | cytosol | 4.2.3.5 | phn:PAEH1_02440 | -
ANS | L-Glutamine + Chorismate -> L-Glutamate + Anthranilate + Pyruvate + H+ | cytosol | 4.1.3.27 | pus:CKA81_12210 or afa:UZ73_09270 | -
ANPRT | Anthranilate + PRPP -> PPi + H+ + N-5-phosphoribosyl-anthranilate | cytosol | 2.4.2.18 | bgm:CAL15_01765 or daa:AKL17_1428 | -
Pra Isomerase | N-5-phosphoribosyl-anthranilate <-> 1-(2-carboxyphenylamino)-1-deoxyribulose 5-phosphate | cytosol | 5.3.1.24 | phn:PAEH1_02390 | -
1-(2-Carboxyphenylamino)-1-deoxy-D-ribulose-5-phosphate | H+ + 1-(2-carboxyphenylamino)-1-deoxyribulose 5-phosphate -> H2O + CO2 + Indoleglycerol phosphate | cytosol | 4.1.1.48 | phn:PAEH1_09485 | -
(1S,2R)-1-C-(Indol-3-Yl)Glycerol 3-Phosphate D-Glyceraldehyde-3-Phosphate-Lyase | Indoleglycerol phosphate <-> indol + Glyceraldehyde3-phosphate | cytosol | 4.1.2.8, 4.2.1.20 | kgy:EHF36_12575 or phn:PAEH1_05150 or afq:AFA_13200 or hyr:BSY239_2506 | -
L-Serine hydro-lyase (adding indoleglycerol-phosphate) | L-Serine + indol -> L-Tryptophan + H2O | cytosol | 4.2.1.122, 4.2.1.20 | kgy:EHF36_12575 or phn:PAEH1_05150 or afq:AFA_13200 or hyr:BSY239_2506 | -
Chorismate Pyruvate-Lyase (Amino-Accepting; Anthranilate-Forming) | NH3 + Chorismate -> H2O + Pyruvate + H+ + Anthranilate | cytosol | 4.1.3.27 | pus:CKA81_12210 or afa:UZ73_09270 | -
Chorismate Mutase | Chorismate -> Prephenate | cytosol | 5.4.99.5 | afq:AFA_11995 | -
Prephenate Dehydratase | Prephenate + H+ -> H2O + CO2 + Phenylpyruvate | cytosol | 4.2.1.51, 4.2.1.91 | pla:Plav_0286 or pfac:PFJ30894_02033 or bgp:BGL_2c29330 or sct:SCAT_4965 or mye:AB431_16090 or dts:BI380_21050 or bbay:A4V04_08065 or vfm:VFMJ11_1348 or afq:AFA_11995 or apc:HIMB59_00000920 or ncb:C0V82_24565 or mdx:BTO20_16995 or rpi:Rpic_2779 or bra:BRADO3810 | -
L-arogenate:2-oxoglutarate aminotransferase | Oxaloacetate + Pretyrosine <-> L-Aspartate + Prephenate | cytosol | 2.6.1.57, 2.6.1.78 | afa:UZ73_11505 | -
Prephenate Dehydrogenase | NAD + Prephenate -> NADH + CO2 + p-hydroxyphenylpyruvate | cytosol | 1.3.1.12 | afa:UZ73_02390 | -
Dahpsyn-Rxn.N | H2O + Phosphoenolpyruvate + D-Erythrose4-phosphate -> DAHP + Phosphate | cytosol | 2.5.1.54, 4.1.2.15 | phn:PAEH1_04695 | -
3-Dehydroquinate-Synthase-Rxn.D | DAHP -> Phosphate + 5-Dehydroquinate | cytosol | 4.2.3.4 | afa:UZ73_11330 | -

Subsystem: Phenylalanine, tyrosine and tryptophan biosynthesis